Ligand: Ctla4
Organism: Rattus norvegicus

Receptors in cell-cell communication lists:
1. Cd80: listed by ConnectomeDB2025; inferred from the human pair; PMID 17953528
2. Cd86: listed by ConnectomeDB2025; inferred from the human pair; PMID 35999394